One subsystem of AGORA2 Klebsiella pneumoniae ERR2221297, a genome-scale metabolic model of Klebsiella pneumoniae ERR2221297, version 2.01: 15 reactions and 20 genes.
Reactions are grouped by the subsystem they have in other AGORA2 strains.

- 3-Hydroxyphenylacetate + H+ + NADH + O2 -> (3,4-dihydroxyphenyl)acetate + H2O + NAD+ in the cytoplasm. 3-Hydroxyphenylacetate,NADH:oxygen oxidoreductase (3-hydroxylating) (EC 1.14.13.3), encoded by ERR2221297.contigs.RAST.CDS.826. MetaNetX MNXR15304.
- (3,4-dihydroxyphenyl)acetate + O2 -> 5-Carboxymethyl-2-hydroxymuconate semialdehyde + H+ in the cytoplasm. 3,4-dihydroxyphenylacetate 2,3-dioxygenase (EC 1.13.11.15), encoded by ERR2221297.contigs.RAST.CDS.820. MetaNetX MNXR56777.
- 5-Carboxymethyl-2-hydroxymuconate semialdehyde + H2O + NAD+ -> 5-Carboxymethyl-2-hydroxymuconate + 2 H+ + NADH in the cytoplasm. 4 carboxy 2 hydroxymuconate 6 semialdehyde dehydrogenase (EC 1.1.1.312), encoded by ERR2221297.contigs.RAST.CDS.819. MetaNetX MNXR56603.
- 5-Carboxymethyl-2-hydroxymuconate <-> 5-Carboxy-2-oxohept-3-enedioate in the cytoplasm. 5 carboxymethyl 2 hydroxymuconate delta isomerase (EC 5.3.3.10), encoded by ERR2221297.contigs.RAST.CDS.821. MetaNetX MNXR81415.
- 5-Carboxy-2-oxohept-3-enedioate + H+ -> 2-Hydroxyhepta-2-4-dienedioate + CO2 in the cytoplasm. 5 carboxy 2 oxohept 3 enedioate decarboxylation (EC 4.1.1.68), encoded by ERR2221297.contigs.RAST.CDS.818 or ERR2221297.contigs.RAST.CDS.817. MetaNetX MNXR85217.
- 2-Hydroxyhepta-2-4-dienedioate <-> 2-Oxohept-3-ene-1,7-dioate in the cytoplasm. 2-hydroxyhepta-2,4-diene-1,7-dioate isomerase (EC 4.1.1.68), encoded by ERR2221297.contigs.RAST.CDS.818 or ERR2221297.contigs.RAST.CDS.817. MetaNetX MNXR85184.
- 2-Oxohept-3-ene-1,7-dioate + H2O -> 2,4-Dihydroxyhept-2-enedioate in the cytoplasm. 2-oxo-hept-3-ene-1,7-dioate hydratase (EC 4.2.1.-), encoded by ERR2221297.contigs.RAST.CDS.822. MetaNetX MNXR83522.
- 2,4-Dihydroxyhept-2-enedioate -> Pyruvate + Succinic semialdehyde in the cytoplasm. 2,4-dihydroxyhept-2-ene-1,7-dioic acid aldolase (EC 4.1.2.52), encoded by ERR2221297.contigs.RAST.CDS.823. MetaNetX MNXR59271.
- 4-hydroxyphenylacetate + H+ + NADH + O2 -> (3,4-dihydroxyphenyl)acetate + H2O + NAD+ in the cytoplasm. 4-hydroxyphenylacetate,nadh[c]:oxygen oxidoreductase (3-hydroxylating) (EC 1.14.13.3), encoded by ERR2221297.contigs.RAST.CDS.826. MetaNetX MNXR72011.
- H2O + methylammonium + O2 -> formaldehyde + Hydrogen peroxide + Ammonium in the cytoplasm. Methylamine Oxidase (EC 1.4.3.6), no gene assigned. MetaNetX MNXR101406.
- NAD+ + Prephenate -> 3-(4-hydroxyphenyl)pyruvate + CO2 + NADH in the cytoplasm. prephenate dehydrogenase (EC 1.3.1.12), encoded by ERR2221297.contigs.RAST.CDS.3116. MetaNetX MNXR4402.
- 3-(4-hydroxyphenyl)pyruvate + O2 -> CO2 + homogentisate in the cytoplasm. 4-Hydroxyphenylpyruvate:Oxygen Oxidoreductase (EC 1.13.11.27), encoded by ERR2221297.contigs.RAST.CDS.5219. Rhea 16192; KEGG R02521; MetaNetX MNXR94843.
- 2-Oxoglutarate + L-tyrosine <-> 3-(4-hydroxyphenyl)pyruvate + L-glutamate in the cytoplasm. Tyrosine Transaminase (EC 2.6.1.1, 2.6.1.5, 2.6.1.57, 2.6.1.9), encoded by ERR2221297.contigs.RAST.CDS.491 or ERR2221297.contigs.RAST.CDS.231 or ERR2221297.contigs.RAST.CDS.4632 or ERR2221297.contigs.RAST.CDS.1768 or ERR2221297.contigs.RAST.CDS.2771 or ERR2221297.contigs.RAST.CDS.232 or ERR2221297.contigs.RAST.CDS.3060 or ERR2221297.contigs.RAST.CDS.495 or (ERR2221297.contigs.RAST.CDS.1636 and unknown gene). KEGG R00734; MetaNetX MNXR105000.
- NADP+ + Prephenate -> 3-(4-hydroxyphenyl)pyruvate + CO2 + NADPH in the cytoplasm. PrephenateNADP+ oxidoreductase(decarboxylating) (EC 1.3.1.13), encoded by ERR2221297.contigs.RAST.CDS.3116. MetaNetX MNXR4403.
- H2O + O2 + Tyramine -> (4-hydroxyphenyl)acetaldehyde + Hydrogen peroxide + Ammonium in the cytoplasm. Tyramine:Oxygen Oxidoreductase (Deaminating) (Flavin-Containing) (Cytosol) (EC 1.4.3.21, 1.4.3.4, 1.4.9.2, 1.4.99.4), encoded by ERR2221297.contigs.RAST.CDS.1589. KEGG R02382; MetaNetX MNXR104996.

Subsystem: Tyrosine metabolism